Heme O biosynthesis in Klebsiella pneumoniae subsp. ozaenae

Class: Porphyrin-containing compound metabolism. Proteins placed by automatic annotation (unreviewed entries).

Sub-pathway: heme O from protoheme
Step 1 of 1: heme o synthase (EC 2.5.1.141). Genes: cyoE (NCTC5050_06168, A0A377Z1U6)
  heme b + (2E,6E)-farnesyl diphosphate + H2O = Fe(II)-heme o + diphosphate [RHEA:28070]
